Pimeloyl-CoA biosynthesis in Lysinibacillus sphaericus

Class: Metabolic intermediate metabolism. Proteins placed by automatic annotation (unreviewed entries).

Sub-pathway: pimeloyl-CoA from pimelate
Step 1 of 1: 6-carboxyhexanoate--CoA ligase (EC 6.2.1.14). Genes: bioW (LS41612_20250, A0A2S0K543), bioW (LYSIN_02952, A0A2S5D597)
  heptanedioate + ATP + CoA = 6-carboxyhexanoyl-CoA + AMP + diphosphate [RHEA:14781]
